One subsystem of Gut microbiome atlas model msp_1837, a genome-scale metabolic model of unclassified Alistipes (metagenomic species pangenome msp_1837): 151 reactions.
The model file names no subsystems; reactions are grouped by the subsystem or pathway that their identifiers have in BiGG, VMH, KEGG or MetaCyc, so a group may be only a fragment of its pathway.

1. t_Cl
   Cl- [boundary] ⇌ Cl- [cytosol]

2. t_Sulfate
   Sulfate [boundary] ⇌ Sulfate [cytosol]

3. t_Cu2+
   Cu2+ [boundary] ⇌ Cu2+ [cytosol]

4. t_Mg
   Mg [boundary] ⇌ Mg [cytosol]

5. t_Ca2+
   Ca2+ [boundary] ⇌ Ca2+ [cytosol]

6. t_NH3
   NH3 [boundary] ⇌ NH3 [cytosol]

7. t_H2O
   H2O [boundary] ⇌ H2O [cytosol]

8. t_Biomass
   Biomass [boundary] ⇌ Biomass [cytosol]

9. t_Butyrate
   Butyrate [boundary] ⇌ Butyrate [cytosol]

10. t_D-Lactate
   D-Lactate [boundary] ⇌ D-Lactate [cytosol]

11. t_Ethanol
   Ethanol [boundary] ⇌ Ethanol [cytosol]

12. t_Formate
   Formate [boundary] ⇌ Formate [cytosol]

13. t_L-Lactate
   L-Lactate [boundary] ⇌ L-Lactate [cytosol]

14. t_Nitrite
   Nitrite [boundary] ⇌ Nitrite [cytosol]

15. t_Phosphate
   Phosphate [boundary] ⇌ Phosphate [cytosol]

16. t_Propionate
   Propionate [boundary] ⇌ Propionate [cytosol]

17. t_O2
   O2 [boundary] ⇌ O2 [cytosol]

18. t_D-Glucose
   D-Glucose [boundary] ⇌ D-Glucose [cytosol]

19. t_CO2
   CO2 [boundary] ⇌ CO2 [cytosol]

20. t_Acetate
   Acetate [boundary] ⇌ Acetate [cytosol]

21. t_Succinate
   Succinate [boundary] ⇌ Succinate [cytosol]

22. t_(S,S)-2,3-Butanediol
   (S,S)-2,3-Butanediol [boundary] ⇌ (S,S)-2,3-Butanediol [cytosol]

23. t_H2S
   H2S [boundary] ⇌ H2S [cytosol]

24. t_Fe2
   Fe2+ [boundary] ⇌ Fe2+ [cytosol]

25. t_fe3
   fe3 [boundary] ⇌ fe3 [cytosol]

26. t_Acetaldehyde
   Acetaldehyde [boundary] ⇌ Acetaldehyde [cytosol]

27. t_Adenosine
   Adenosine [boundary] ⇌ Adenosine [cytosol]

28. t_AMP
   AMP [boundary] ⇌ AMP [cytosol]

29. t_Amylotriose
   Amylotriose [boundary] ⇌ Amylotriose [cytosol]

30. t_BIOT
   BIOT [boundary] ⇌ BIOT [cytosol]

31. t_Choline
   Choline [boundary] ⇌ Choline [cytosol]

32. t_Cytidine
   Cytidine [boundary] ⇌ Cytidine [cytosol]

33. t_Cytosine
   Cytosine [boundary] ⇌ Cytosine [cytosol]

34. t_DAlanine
   D-Alanine [boundary] ⇌ D-Alanine [cytosol]

35. t_Deoxyadenosine
   Deoxyadenosine [boundary] ⇌ Deoxyadenosine [cytosol]

36. t_Deoxycytidine
   Deoxycytidine [boundary] ⇌ Deoxycytidine [cytosol]

37. t_Deoxyguanosine
   Deoxyguanosine [boundary] ⇌ Deoxyguanosine [cytosol]

38. t_Deoxyinosine
   Deoxyinosine [boundary] ⇌ Deoxyinosine [cytosol]

39. t_Deoxyuridine
   Deoxyuridine [boundary] ⇌ Deoxyuridine [cytosol]

40. t_DRibose
   D-Ribose [boundary] ⇌ D-Ribose [cytosol]

41. t_DSerine
   D-Serine [boundary] ⇌ D-Serine [cytosol]

42. t_GLUM
   GLUM [boundary] ⇌ GLUM [cytosol]

43. t_Glycerol
   Glycerol [boundary] ⇌ Glycerol [cytosol]

44. t_GSH
   GSH [boundary] ⇌ GSH [cytosol]

45. t_Guanine
   Guanine [boundary] ⇌ Guanine [cytosol]

46. t_H2S2O3
   H2S2O3 [boundary] ⇌ H2S2O3 [cytosol]

47. t_Heme
   Heme [boundary] ⇌ Heme [cytosol]

48. t_Homocysteine
   Homocysteine [boundary] ⇌ Homocysteine [cytosol]

49. t_HYXN
   HYXN [boundary] ⇌ HYXN [cytosol]

50. t_Inosine
   Inosine [boundary] ⇌ Inosine [cytosol]

51. t_LACT
   LACT [boundary] ⇌ LACT [cytosol]

52. t_LAlanine
   L-Alanine [boundary] ⇌ L-Alanine [cytosol]

53. t_LArginine
   L-Arginine [boundary] ⇌ L-Arginine [cytosol]

54. t_LAsparagine
   L-Asparagine [boundary] ⇌ L-Asparagine [cytosol]

55. t_LAspartate
   L-Aspartate [boundary] ⇌ L-Aspartate [cytosol]

56. t_LCysteine
   L-Cysteine [boundary] ⇌ L-Cysteine [cytosol]

57. t_LGlutamate
   L-Glutamate [boundary] ⇌ L-Glutamate [cytosol]

58. t_LGlutamine
   L-Glutamine [boundary] ⇌ L-Glutamine [cytosol]

59. t_LHistidine
   L-Histidine [boundary] ⇌ L-Histidine [cytosol]

60. t_LInositol
   L-Inositol [boundary] ⇌ L-Inositol [cytosol]

61. t_LIsoleucine
   L-Isoleucine [boundary] ⇌ L-Isoleucine [cytosol]

62. t_LLeucine
   L-Leucine [boundary] ⇌ L-Leucine [cytosol]

63. t_LLysine
   L-Lysine [boundary] ⇌ L-Lysine [cytosol]

64. t_LMethionine
   L-Methionine [boundary] ⇌ L-Methionine [cytosol]

65. t_LPhenylalanine
   L-Phenylalanine [boundary] ⇌ L-Phenylalanine [cytosol]

66. t_LThreonine
   L-Threonine [boundary] ⇌ L-Threonine [cytosol]

67. t_LTryptophan
   L-Tryptophan [boundary] ⇌ L-Tryptophan [cytosol]

68. t_LTyrosine
   L-Tyrosine [boundary] ⇌ L-Tyrosine [cytosol]

69. t_LValine
   L-Valine [boundary] ⇌ L-Valine [cytosol]

70. t_Maltose
   Maltose [boundary] ⇌ Maltose [cytosol]

71. t_Niacin
   Niacin [boundary] ⇌ Niacin [cytosol]

72. t_Ornithine
   Ornithine [boundary] ⇌ Ornithine [cytosol]

73. t_PPi
   PPi [boundary] ⇌ PPi [cytosol]

74. t_XAN
   XAN [boundary] ⇌ XAN [cytosol]

75. t_5Deoxyadenosine
   5'-Deoxyadenosine [boundary] ⇌ 5'-Deoxyadenosine [cytosol]

76. t_Acetoacetate
   Acetoacetate [boundary] ⇌ Acetoacetate [cytosol]

77. t_Calomide
   Calomide [boundary] ⇌ Calomide [cytosol]

78. t_Carnosine
   Carnosine [boundary] ⇌ Carnosine [cytosol]

79. t_Cbl
   Cbl [boundary] ⇌ Cbl [cytosol]

80. t_CysGly
   Cys-Gly [boundary] ⇌ Cys-Gly [cytosol]

81. t_Glycine
   Glycine [boundary] ⇌ Glycine [cytosol]

82. t_Glycolaldehyde
   Glycolaldehyde [boundary] ⇌ Glycolaldehyde [cytosol]

83. t_LProline
   L-Proline [boundary] ⇌ L-Proline [cytosol]

84. t_Maltohexaose
   Maltohexaose [boundary] ⇌ Maltohexaose [cytosol]

85. t_Methanol
   Methanol [boundary] ⇌ Methanol [cytosol]

86. t_NAcetylDglucosamine
   N-Acetyl-D-glucosamine [boundary] ⇌ N-Acetyl-D-glucosamine [cytosol]

87. t_Putrescine
   Putrescine [boundary] ⇌ Putrescine [cytosol]

88. t_Pyridoxal
   Pyridoxal [boundary] ⇌ Pyridoxal [cytosol]

89. t_Riboflavin
   Riboflavin [boundary] ⇌ Riboflavin [cytosol]

90. t_Sorbitol
   Sorbitol [boundary] ⇌ Sorbitol [cytosol]

91. t_Spermidine
   Spermidine [boundary] ⇌ Spermidine [cytosol]

92. t_Sucrose
   Sucrose [boundary] ⇌ Sucrose [cytosol]

93. t_Taurine
   Taurine [boundary] ⇌ Taurine [cytosol]

94. t_Thiamin
   Thiamin [boundary] ⇌ Thiamin [cytosol]

95. t_Thyminose
   Thyminose [boundary] ⇌ Thyminose [cytosol]

96. t_TRHL
   TRHL [boundary] ⇌ TRHL [cytosol]

97. t_Uracil
   Uracil [boundary] ⇌ Uracil [cytosol]

98. t_Uridine
   Uridine [boundary] ⇌ Uridine [cytosol]

99. t_Mn2+
   Mn2+ [boundary] ⇌ Mn2+ [cytosol]

100. t_Formaldehyde
   Formaldehyde [boundary] ⇌ Formaldehyde [cytosol]

101. t_Fumarate
   Fumarate [boundary] ⇌ Fumarate [cytosol]

102. t_Adenine
   Adenine [boundary] ⇌ Adenine [cytosol]

103. t_Nicotinamide
   Nicotinamide [boundary] ⇌ Nicotinamide [cytosol]

104. t_Co2+
   Co2+ [boundary] ⇌ Co2+ [cytosol]

105. t_D-Glutamate
   D-Glutamate [boundary] ⇌ D-Glutamate [cytosol]

106. t_Chorismate
   Chorismate [boundary] ⇌ Chorismate [cytosol]

107. t_Folate
   Folate [boundary] ⇌ Folate [cytosol]

108. t_Siroheme
   Siroheme [boundary] ⇌ Siroheme [cytosol]

109. t_Menaquinone 7
   Menaquinone 7 [boundary] ⇌ Menaquinone 7 [cytosol]

110. NADH dehydrogenase (menaquinone-7 & 4 protons), EC 1.6.5.3
   NADH [cytosol] + 5 H+ [cytosol] + Menaquinone 7 [cytosol] → NAD [cytosol] + mql7 [cytosol] + 4 H+ [extracellularC]

111. Nitrite Reductase, EC 1.7.2.2
   3 mql7 [cytosol] + 2 H+ [extracellular] + Nitrite [extracellular] → 3 Menaquinone 7 [cytosol] + NH3 [extracellular] + 2 H2O [extracellular]

112. NADH dehydrogenase (Menaquinone 7 & 2 protons)
   NADH [cytosol] + 3 H+ [cytosol] + Menaquinone 7 [cytosol] → NAD [cytosol] + mql7 [cytosol] + 2 H+ [extracellularC]

113. t_2-Demethylmenaquinone 8
   2-Demethylmenaquinone 8 [boundary] ⇌ 2-Demethylmenaquinone 8 [cytosol]

114. NADH dehydrogenase (demethylmenaquinone-8 & 3 protons) (periplasm), EC 1.6.5.3
   NADH [cytosol] + 2-Demethylmenaquinone 8 [cytosol] + H+ [extracellularC] → NAD [cytosol] + 2-Demethylmenaquinol 8 [cytosol]

115. NADH dehydrogenase (demethylmenaquinone-8 & 2.8 protons), EC 1.6.5.3
   NADH [cytosol] + 3.8 H+ [cytosol] + 2-Demethylmenaquinone 8 [cytosol] → NAD [cytosol] + 2-Demethylmenaquinol 8 [cytosol] + 2.8 H+ [extracellularC]

116. t_Menaquinone 8
   Menaquinone 8 [boundary] ⇌ Menaquinone 8 [cytosol]

117. NADH dehydrogenase (menaquinone-8 & 3 protons) (periplasm), EC 1.6.5.3
   NADH [cytosol] + 4 H+ [cytosol] + Menaquinone 8 [cytosol] → NAD [cytosol] + Menaquinol 8 [cytosol] + 3 H+ [extracellularC]

118. NADH dehydrogenase (menaquinone-8 & 2 protons), EC 1.6.5.3
   NADH [cytosol] + 3 H+ [cytosol] + Menaquinone 8 [cytosol] → NAD [cytosol] + Menaquinol 8 [cytosol] + 2 H+ [extracellularC]

119. t_Ubiquinone-8
   Ubiquinone-8 [boundary] ⇌ Ubiquinone-8 [cytosol]

120. t_2-Oxobutyrate
   2-Oxobutyrate [boundary] ⇌ 2-Oxobutyrate [cytosol]

121. t_3MOP
   3MOP [boundary] ⇌ 3MOP [cytosol]

122. t_ABEE
   ABEE [boundary] ⇌ ABEE [cytosol]

123. t_Neu5Ac
   Neu5Ac [boundary] ⇌ Neu5Ac [cytosol]

124. t_Glycerol-3-phosphate
   Glycerol-3-phosphate [boundary] ⇌ Glycerol-3-phosphate [cytosol]

125. t_H+
   H+ [boundary] ⇌ H+ [cytosol]

126. t_indol
   indol [boundary] ⇌ indol [cytosol]

127. t_Nicotinamide ribonucleotide
   Nicotinamide ribonucleotide [boundary] ⇌ Nicotinamide ribonucleotide [cytosol]

128. t_PAN
   PAN [boundary] ⇌ PAN [cytosol]

129. t_Pyridoxal phosphate
   Pyridoxal phosphate [boundary] ⇌ Pyridoxal phosphate [cytosol]

130. t_Zn2+
   Zn2+ [boundary] ⇌ Zn2+ [cytosol]

131. t_1,2-Diacyl-sn-glycerol dioctadecanoyl
   1,2-Diacyl-sn-glycerol dioctadecanoyl [boundary] ⇌ 1,2-Diacyl-sn-glycerol dioctadecanoyl [cytosol]

132. t_meso-2,6-Diaminopimelate
   meso-2,6-Diaminopimelate [boundary] ⇌ meso-2,6-Diaminopimelate [cytosol]

133. t_L-Serine
   L-Serine [boundary] ⇌ L-Serine [cytosol]

134. t_D-Fructose
   D-Fructose [boundary] ⇌ D-Fructose [cytosol]

135. t_D-Mannose
   D-Mannose [boundary] ⇌ D-Mannose [cytosol]

136. t_beta D-Galactose
   beta D-Galactose [boundary] ⇌ beta D-Galactose [cytosol]

137. t_L-Fucose
   L-Fucose [boundary] ⇌ L-Fucose [cytosol]

138. t_Starch
   Starch [boundary] ⇌ Starch [cytosol]

139. t_octanoate
   octanoate [boundary] ⇌ octanoate [cytosol]

140. t_Melibiose
   Melibiose [boundary] ⇌ Melibiose [cytosol]

141. t_Amylose
   Amylose [boundary] ⇌ Amylose [cytosol]

142. t_Raffinose_Melitose
   Melitose [boundary] ⇌ Melitose [cytosol]

143. t_Isovaleric_acid
   Isovaleric acid [boundary] ⇌ Isovaleric acid [cytosol]

144. t_H2O2
   H2O2 [boundary] ⇌ H2O2 [cytosol]

145. NADH dehydrogenase (ubiquinone-8 & 3 protons) (periplasm), EC 1.6.5.3
   NADH [cytosol] + 4 H+ [cytosol] + Ubiquinone-8 [cytosol] → NAD [cytosol] + Ubiquinol-8 [cytosol] + 3 H+ [extracellularC]

146. NADH:ubiquinone oxidoreductase, EC 1.6.5.3, 1.6.99.3
   QH2 [cytosol] → Q [cytosol] + 2 H+ [extracellularC]

147. NADH dehydrogenase (ubiquinone-8 & 4 protons), EC 1.6.5.3
   NADH [cytosol] + 5 H+ [cytosol] + Ubiquinone-8 [cytosol] → NAD [cytosol] + Ubiquinol-8 [cytosol] + 4 H+ [extracellularC]

148. NADH dehydrogenase (ubiquinone-8 & 3.5 protons), EC 1.6.5.3
   NADH [cytosol] + 4.5 H+ [cytosol] + Ubiquinone-8 [cytosol] → NAD [cytosol] + Ubiquinol-8 [cytosol] + 3.5 H+ [extracellularC]

149. t_Sulfite
   Sulfite [boundary] ⇌ Sulfite [cytosol]

150. Nitrite Reductase, EC 1.7.2.2
   3 methymenaquinol 7 [cytosol] + 2 H+ [extracellular] + Nitrite [extracellular] → 3 methylmenaquinone 7 [cytosol] + NH3 [extracellular] + 2 H2O [extracellular]

151. NADH dehydrogenase (methylmenaquinone-7 & 4 protons), EC 1.6.5.3
   NADH [cytosol] + 5 H+ [cytosol] + methylmenaquinone 7 [cytosol] → NAD [cytosol] + methymenaquinol 7 [cytosol] + 4 H+ [extracellularC]

Subsystem: Transport